Protein homeostasis > ubiquitin-proteasome system > ubiquitin-fold protein conjugation > ubiquitin conjugation (ubiquitylation) > ubiquitin-ligase E3 activities > RING-domain E3 ligase activities > RING-H2-class ligase activities > ubiquitin protein ligase (BRH)
Dioscorea dumetorum, MapMan bin assignment (PLAZA 5.0)

Identifier: 19.2.2.1.4.3.3.8
Parent bin: Protein homeostasis > ubiquitin-proteasome system > ubiquitin-fold protein conjugation > ubiquitin conjugation (ubiquitylation) > ubiquitin-ligase E3 activities > RING-domain E3 ligase activities > RING-H2-class ligase activities

Genes assigned to this bin (6):
- DDU002G0096
- DDU002G0276
- DDU283G0007
- DDU469G0313
- DDU744G0004
- DDU864G0013
